L-leucine biosynthesis in Streptomyces liangshanensis

Class: Amino-acid biosynthesis. Proteins placed by automatic annotation (unreviewed entries).

Sub-pathway: L-leucine from 3-methyl-2-oxobutanoate
Step 1 of 4: 2-isopropylmalate synthase (EC 2.3.3.13). Genes: leuA (HA039_16085, A0A6G9H0J4), leuA (HA039_23815, A0A6G9H2Z3)
  3-methyl-2-oxobutanoate + acetyl-CoA + H2O = (2S)-2-isopropylmalate + CoA + H(+) [RHEA:21524]
Step 2 of 4: 3-isopropylmalate dehydratase (EC 4.2.1.33). Genes: leuC (HA039_09255, A0A6G9GW39), leuD (HA039_09250, A0A6G9GX34)
  (2R,3S)-3-isopropylmalate = (2S)-2-isopropylmalate [RHEA:32287]
Step 3 of 4: 3-isopropylmalate dehydrogenase (EC 1.1.1.85). Genes: leuB (HA039_09410, A0A6G9GW54)
  (2R,3S)-3-isopropylmalate + NAD(+) = 4-methyl-2-oxopentanoate + CO2 + NADH [RHEA:32271]
Step 4 of 4: branched-chain-amino-acid transaminase (EC 2.6.1.42). Genes: HA039_09405 (A0A6G9GWX2)
  L-isoleucine + 2-oxoglutarate = (S)-3-methyl-2-oxopentanoate + L-glutamate [RHEA:24801]
  L-valine + 2-oxoglutarate = 3-methyl-2-oxobutanoate + L-glutamate [RHEA:24813]
  L-leucine + 2-oxoglutarate = 4-methyl-2-oxopentanoate + L-glutamate [RHEA:18321]
